EMBL GEMs Algibacter lectus DSM 15365: Xylan Metabolism
Organism: Algibacter lectus DSM 15365
6 reactions and 4 genes.
The model file names no subsystems; reactions are grouped by the subsystem or pathway that their identifiers have in BiGG, VMH, KEGG or MetaCyc, so a group may be only a fragment of its pathway.

- H2O + Xylan (4 backbone units, 1 glcur side chain) ⇌ D-Glucuronate + Xylotetraose in the cytosol. Alpha-glucuronidase, de-branching xylan, no gene assigned.
- 3 H2O + Xylotetraose ⇌ 4 D-Xylose in the cytosol. Exo-xylosidase, encoded by WP_074935497.1 or WP_074935651.1.
- 2 H2O + Xylotriose ⇌ 3 D-Xylose in the cytosol. Exo-xylosidase, encoded by WP_074935497.1 or WP_074935651.1.
- H2O + Xylobiose ⇌ 2 D-Xylose in the cytosol. Exo-xylosidase, encoded by WP_074935497.1 or WP_074935651.1.
- H2O + Xylan (12 backbone units, 3 glcur side chain) → Xylan (4 backbone units, 1 glcur side chain) + Xylan (8 backbone units, 2 glcur side chain) in the extracellular space. Xylanase (endo-acting) (extracellular), encoded by WP_074935694.1 or WP_074935699.1.
- H2O + Xylan (8 backbone units, 2 glcur side chain) → 2 Xylan (4 backbone units, 1 glcur side chain) in the extracellular space. Xylanase (endo-acting) (extracellular), encoded by WP_074935694.1 or WP_074935699.1.